Sumf1
Organism: Mus musculus (translated from human by orthology)
Evidence: text mining, prediction, high-throughput screens or automatic expansion of pathway diagrams; not curated as such by hand
Identifier: Q8R0F3
Protein name: Formylglycine-generating enzyme

Text-mined or predicted regulation:
Hif1a (Hypoxia-inducible factor 1-alpha) regulates transcription of Sumf1 [PAZAR, DoRothEA confidence D; PMID 21447827]
Transcription factors without a cited paper, each regulates transcription of Sumf1: Atf2, Ncoa3, Spib [ReMap, DoRothEA confidence D]; Atf3, Max, Nfe2, Usf1, Usf2, Yy1 [ENCODE-proximal]; Cebpa, Ctcf, Egr1, Epas1, Esr1, Ets1, Fos, Foxa1, Gata2, Gata3, Hnf4a, Prdm14, Sox2, Stat1, Tal1, Tfap2c, Tp53 [PAZAR, DoRothEA confidence D]; E2f1 [ARACNe-GTEx, PAZAR, DoRothEA confidence D]; Mitf [HOCOMOCO, PAZAR, DoRothEA confidence C]